Fatty acid biosynthesis in Zhongshania antarctica

Class: Lipid metabolism. Proteins placed by automatic annotation (unreviewed entries).

Member: enoyl-[acyl-carrier-protein] reductase (NADH) (EC 1.3.1.9); trans-2-enoyl-CoA reductase (NAD(+)) (EC 1.3.1.44). Genes: fabV (HNQ57_001139, A0A840R2W1)
  a 2,3-saturated acyl-[ACP] + NAD(+) = a (2E)-enoyl-[ACP] + NADH + H(+) [RHEA:10240]
  a 2,3-saturated acyl-CoA + NAD(+) = a (2E)-enoyl-CoA + NADH + H(+) [RHEA:18177]
Member: 3-hydroxyacyl-[acyl-carrier-protein] dehydratase (EC 4.2.1.59); trans-2-decenoyl-[acyl-carrier-protein] isomerase (EC 5.3.3.14). Genes: fabA (HNQ57_003074, A0A840R8K7)
  a (3R)-hydroxyacyl-[ACP] = a (2E)-enoyl-[ACP] + H2O [RHEA:13097]
  (3R)-hydroxydecanoyl-[ACP] = (2E)-decenoyl-[ACP] + H2O [RHEA:41860]
  (2E)-decenoyl-[ACP] = (3Z)-decenoyl-[ACP] [RHEA:23568]
Member: 3-oxoacyl-[acyl-carrier-protein] reductase (EC 1.1.1.100). Genes: HNQ57_002776 (A0A840R7A3)
  a (3R)-hydroxyacyl-[ACP] + NADP(+) = a 3-oxoacyl-[ACP] + NADPH + H(+) [RHEA:17397]
Member: beta-ketoacyl-[acyl-carrier-protein] synthase I (EC 2.3.1.41). Genes: HNQ57_003075 (A0A840R847)
  a fatty acyl-[ACP] + malonyl-[ACP] + H(+) = a 3-oxoacyl-[ACP] + holo-[ACP] + CO2 [RHEA:22836]
  (3Z)-decenoyl-[ACP] + malonyl-[ACP] + H(+) = 3-oxo-(5Z)-dodecenoyl-[ACP] + holo-[ACP] + CO2 [RHEA:54940]
Member: beta-ketoacyl-[acyl-carrier-protein] synthase I (EC 2.3.1.41); beta-ketoacyl-[acyl-carrier-protein] synthase II (EC 2.3.1.179). Genes: HNQ57_002778 (A0A840R7P5)
  a fatty acyl-[ACP] + malonyl-[ACP] + H(+) = a 3-oxoacyl-[ACP] + holo-[ACP] + CO2 [RHEA:22836]
  (9Z)-hexadecenoyl-[ACP] + malonyl-[ACP] + H(+) = 3-oxo-(11Z)-octadecenoyl-[ACP] + holo-[ACP] + CO2 [RHEA:55040]
Other members. Genes: acpP (HNQ57_002777, A0A840R5K7), HNQ57_002979 (A0A840R5X3)
